Organism: Coniochaeta pulveracea. Proteins placed by automatic annotation (unreviewed entries).

Member: lycopene beta-cyclase (EC 5.5.1.19); 15-cis-phytoene synthase (EC 2.5.1.32). Genes: DL546_004103 (A0A420YC90)
  gamma-carotene = all-trans-beta-carotene [RHEA:32239]
  all-trans-lycopene = gamma-carotene [RHEA:32219]
  2 (2E,6E,10E)-geranylgeranyl diphosphate = 15-cis-phytoene + 2 diphosphate [RHEA:34475]

Pathway: beta-carotene biosynthesis (carotenoid biosynthesis) in Coniochaeta pulveracea.
